MapMan bin: Amino acid metabolism > biosynthesis > glutamate family > glutamate-derived amino acids > proline > alternative pathway > ornithine aminotransferase
Species: Populus trichocarpa
Database: MapMan bin assignment (PLAZA 5.0)
Identifier: 4.1.1.1.4.2.2
Parent bin: Amino acid metabolism > biosynthesis > glutamate family > glutamate-derived amino acids > proline > alternative pathway

Genes assigned to this bin (1):
- LOC7495310 (ornithine aminotransferase, mitochondrial)
